Glycolysis in Jatrophihabitans endophyticus

Class: Carbohydrate degradation. Proteins placed by automatic annotation (unreviewed entries).

Sub-pathway: D-glyceraldehyde 3-phosphate and glycerone phosphate from D-glucose
Step 2 of 4: glucose-6-phosphate isomerase (EC 5.3.1.9). Genes: pgi (SAMN05443575_4037, A0A1M5TTZ7)
  alpha-D-glucose 6-phosphate = beta-D-fructose 6-phosphate [RHEA:11816]
Step 3 of 4: diphosphate--fructose-6-phosphate 1-phosphotransferase (EC 2.7.1.90). Genes: pfp (SAMN05443575_2353, A0A1M5L4Z0)
  beta-D-fructose 6-phosphate + diphosphate = beta-D-fructose 1,6-bisphosphate + phosphate + H(+) [RHEA:13613]
Step 4 of 4: fructose-bisphosphate aldolase (EC 4.1.2.13). Genes: SAMN05443575_1858 (A0A1M5IDF8)
  beta-D-fructose 1,6-bisphosphate = D-glyceraldehyde 3-phosphate + dihydroxyacetone phosphate [RHEA:14729]

Sub-pathway: D-glyceraldehyde 3-phosphate from glycerone phosphate
Step 1 of 1: triose-phosphate isomerase (EC 5.3.1.1). Genes: tpiA (SAMN05443575_2870, A0A1M5MYW5)
  D-glyceraldehyde 3-phosphate = dihydroxyacetone phosphate [RHEA:18585]

Sub-pathway: pyruvate from D-glyceraldehyde 3-phosphate
Step 2 of 5: phosphoglycerate kinase (EC 2.7.2.3). Genes: pgk (SAMN05443575_2869, A0A1M5MZB9)
  (2R)-3-phosphoglycerate + ATP = (2R)-3-phospho-glyceroyl phosphate + ADP [RHEA:14801]
Step 3 of 5: phosphoglycerate mutase (2,3-diphosphoglycerate-dependent) (EC 5.4.2.11); phosphoglycerate mutase (2,3-diphosphoglycerate-independent) (EC 5.4.2.12). Genes: gpmA (SAMN05443575_3369, A0A1M5QVQ2)
  (2R)-2-phosphoglycerate = (2R)-3-phosphoglycerate [RHEA:15901]
Step 4 of 5: phosphopyruvate hydratase (EC 4.2.1.11). Genes: eno (SAMN05443575_3765, A0A1M5SNL2)
  (2R)-2-phosphoglycerate = phosphoenolpyruvate + H2O [RHEA:10164]
Step 5 of 5: pyruvate kinase (EC 2.7.1.40). Genes: SAMN05443575_0410 (A0A1M5CZY5)
  pyruvate + ATP = phosphoenolpyruvate + ADP + H(+) [RHEA:18157]

Not placed at a step:
Other members. Genes: SAMN05443575_4226 (A0A1M5UJX9)
